Isoprenoid biosynthesis in Blastococcus saxobsidens DD2

Genome GCF_000284015.1 (Actinomycetota); 12 of 18 orthologous groups present.

- GlpA, Glycerol-3-phosphate dehydrogenase (COG0578; EC 1.1.5.3): BLASA_RS01010 (WP_014374126.1, 501 aa), BLASA_RS18785 (WP_014377808.1, 604 aa)
- GpsA, Glycerol-3-phosphate dehydrogenase (COG0240; EC 1.1.1.94): BLASA_RS17435 (WP_014377536.1, 331 aa)
- HMG1, Hydroxymethylglutaryl-CoA reductase (COG1257; EC 1.1.1.34): BLASA_RS01275 (WP_014374180.1, 395 aa)
- Idi, Isopentenyldiphosphate isomerase (COG1443; EC 5.3.3.2): BLASA_RS05435 (WP_014375035.1, 174 aa)
- LldD, Isopentenyl-diphosphate delta-isomerase (COG1304; EC 5.3.3.2): BLASA_RS01765 (WP_041775550.1, 350 aa), BLASA_RS01945 (WP_014374315.1, 431 aa), BLASA_RS09665 (WP_166486527.1, 378 aa), BLASA_RS21960 (WP_014378470.1, 410 aa)
- Dxr, 1-deoxy-D-xylulose 5-phosphate reductoisomerase (COG0743; EC 1.1.1.267): BLASA_RS17095 (WP_014377466.1, 398 aa)
- IspA, Geranylgeranyl pyrophosphate synthase (COG0142; EC 2.5.1.10): BLASA_RS00920 (WP_014374108.1, 337 aa), BLASA_RS09690 (WP_014375945.1, 375 aa), BLASA_RS20225 (WP_014378112.1, 351 aa)
- IspD, 2-C-methyl-D-erythritol 4-phosphate cytidylyltransferase (COG1211; EC 2.7.7.60): BLASA_RS02730 (WP_041775570.1, 219 aa)
- IspE, 4-diphosphocytidyl-2-C-methyl-D-erythritol 2-phosphate synthase (COG1947; EC 2.7.1.148): BLASA_RS03440 (WP_014374620.1, 311 aa)
- IspF, 2-C-methyl-D-erythritol 2,4-cyclodiphosphate synthase (COG0245; EC 4.6.1.12): BLASA_RS02735 (WP_051004784.1, 174 aa)
- IspG, 4-hydroxy-3-methylbut-2-enyl diphosphate synthase IspG/GcpE (COG0821; EC 1.17.7.1;EC 1.17.7.3): BLASA_RS17085 (WP_014377464.1, 386 aa)
- IspH, 4-Hydroxy-3-methylbut-2-enyl diphosphate reductase IspH (COG0761; EC 1.17.7.4): BLASA_RS04015 (WP_014374733.1, 323 aa)
Not found in this genome: DAK1 (COG2376), GldA (COG0371), PksG (COG3425), ERG12 (COG1577), ERG8 (COG3890), MVD1 (COG3407)
